Carbohydrates and related molecules in Thermodesulforhabdus norvegica DSM 9990
Subsystem of EMBL GEMs Thermodesulforhabdus norvegica DSM 9990, a genome-scale metabolic model of Thermodesulforhabdus norvegica DSM 9990. It holds 4 reactions and 2 genes.
The model file names no subsystems; reactions are grouped by the subsystem or pathway that their identifiers have in BiGG, VMH, KEGG or MetaCyc, so a group may be only a fragment of its pathway.

1. Galactarate dehydratase, EC 4.2.1.42
   D Galactarate => H2O + 5 Dehydro 4 deoxy D glucarate  (cytosol)
   Genes: WP_093393036.1

2. 5 dehydro 4 deoxyglucarate aldolase, EC 4.1.2.20
   5 Dehydro 4 deoxy D glucarate => Pyruvate + 2 Hydroxy 3 oxopropanoate  (cytosol)

3. 2 hydroxy 3 oxopropionate reductase  NAD, EC 1.1.1, 1.1.1.60
   (R)-Glycerate + Nicotinamide adenine dinucleotide <=> H+ + Nicotinamide adenine dinucleotide - reduced + 2 Hydroxy 3 oxopropanoate  (cytosol)
   Genes: WP_093394324.1

4. Methyl cis aconitase
   2-Methylcitrate <=> Methylisocitrate  (cytosol)

Genes: WP_093393036.1, WP_093394324.1